# Carotenoid biosynthesis - Carex rostrata (bottle sedge)
KEGG pathway crot00906
Organism: Carex rostrata (bottle sedge) (Eukaryotes > Plants > Monocots > Sedge family)
The steps and any description are KEGG's general ones. This genome's genes are matched to them by orthology.
Only part of this genome's gene assignments is listed here.
Class: Metabolism > Metabolism of terpenoids and polyketides

## Zeaxanthin biosynthesis, lycopene => beta-carotene => zeaxanthin (module M01045, complete in this genome)
(1) Lycopene <=> gamma-Carotene (R05341, EC 5.5.1.19). Catalysed by lycopene beta-cyclase: LYC (144575469).
(2) gamma-Carotene <=> beta-Carotene (R03824, EC 5.5.1.19). Catalysed by lycopene beta-cyclase: LYC.
(3) beta-Carotene => beta-Cryptoxanthin. Reaction R07558.
(4) beta-Cryptoxanthin => Zeaxanthin. Reaction R07559.

## Further reactions
15-cis-Phytoene => 15,9'-dicis-Phytofluene. 15-cis-Phytoene + Plastoquinone <=> 15,9'-dicis-Phytofluene + Plastoquinol (R09653, EC 1.3.5.5). Catalysed by 15-cis-phytoene desaturase: PDS3 (144559810).
15,9'-dicis-Phytofluene => 9,15,9'-tricis-zeta-Carotene. 15,9'-dicis-Phytofluene + Plastoquinone <=> 9,15,9'-tricis-zeta-Carotene + Plastoquinol (R09654, EC 1.3.5.5). Catalysed by 15-cis-phytoene desaturase: PDS3.
9,9'-dicis-zeta-Carotene => 7,9,9'-tricis-Neurosporene. 9,9'-dicis-zeta-Carotene + Quinone <=> 7,9,9'-tricis-Neurosporene + Hydroquinone (R09656, EC 1.3.5.6). Catalysed by zeta-carotene desaturase: ZDS (144575408).
7,9,9'-tricis-Neurosporene => 7,9,7',9'-tetracis-Lycopene. 7,9,9'-tricis-Neurosporene + Quinone <=> 7,9,7',9'-tetracis-Lycopene + Hydroquinone (R09658, EC 1.3.5.6). Catalysed by zeta-carotene desaturase: ZDS.
all-trans-Phytofluene => all-trans-zeta-Carotene. all-trans-Phytofluene + Acceptor <=> all-trans-zeta-Carotene + Reduced acceptor (R04787, EC 1.3.5.5). Catalysed by 15-cis-phytoene desaturase: PDS3.
all-trans-zeta-Carotene => all-trans-Neurosporene. all-trans-zeta-Carotene + Reduced acceptor + Oxygen <=> all-trans-Neurosporene + 2 H2O + Acceptor (R04798, EC 1.3.5.6). Catalysed by zeta-carotene desaturase: ZDS.
all-trans-Neurosporene => Lycopene. all-trans-Neurosporene + Reduced acceptor + Oxygen <=> Lycopene + Acceptor + 2 H2O (R04800, EC 1.3.5.6). Catalysed by zeta-carotene desaturase: ZDS.
delta-Carotene <=> alpha-Carotene (R06962, EC 5.5.1.19). Catalysed by lycopene beta-cyclase: LYC.
15-cis-Phytoene => all-trans-Phytofluene. all-trans-Phytoene + Acceptor <=> all-trans-Phytofluene + Reduced acceptor (R04786, EC 1.3.5.5). Catalysed by 15-cis-phytoene desaturase: PDS3.
all-trans-Neurosporene <=> beta-Zeacarotene (R04801, EC 5.5.1.19). Catalysed by lycopene beta-cyclase: LYC.
beta-Zeacarotene <=> 7,8-Dihydro-beta-carotene (R07856, EC 5.5.1.19). Catalysed by lycopene beta-cyclase: LYC.
(11R)-Carlactonoic acid => (11R)-Methyl carlactonoate. (11R)-Carlactonoic acid + S-Adenosyl-L-methionine <=> (11R)-Methyl carlactonoate + S-Adenosyl-L-homocysteine (R13561, EC 2.1.1.-). Catalysed by carlactonoate methyltransferase: 144559767.

## Modules complete in this genome
Zeaxanthin biosynthesis, lycopene => beta-carotene => zeaxanthin (M01045)
